Organism: Coprothermobacter proteolyticus DSM 5265. Proteins placed by automatic annotation (unreviewed entries).

Member: molybdopterin molybdotransferase (EC 2.10.1.1). Genes: COPRO5265_0575 (B5Y833), COPRO5265_0576 (B5Y834)
  adenylyl-molybdopterin + molybdate = Mo-molybdopterin + AMP + H(+) [RHEA:35047]
Member: GTP 3',8-cyclase (EC 4.1.99.22). Genes: COPRO5265_0577 (B5Y835)
  GTP + AH2 + S-adenosyl-L-methionine = (8S)-3',8-cyclo-7,8-dihydroguanosine 5'-triphosphate + 5'-deoxyadenosine + L-methionine + A + H(+) [RHEA:49576]
Other members. Genes: COPRO5265_0579 (B5Y837), COPRO5265_0580 (B5Y838)

Pathway: molybdopterin biosynthesis (cofactor biosynthesis) in Coprothermobacter proteolyticus DSM 5265.
